A KEGG organism pathway
Organism: Halomonas aestuarii (Prokaryotes > Bacteria > other Gammaproteobacteria > Halomonas)
Projected from a reference pathway through KEGG orthologs, so not all of it need apply to this organism.

## Reactions
UDP-glucose <=> UDP-glucuronate. UDP-glucose + H2O + 2 NAD+ <=> UDP-glucuronate + 2 NADH + 2 H+ (R00286, EC 1.1.1.22). Catalysed by UDPglucose 6-dehydrogenase: BOX17_14800, BOX17_03115, BOX17_15605.
D-Glucose 1-phosphate => UDP-glucose. UTP + D-Glucose 1-phosphate <=> Diphosphate + UDP-glucose (R00289, EC 2.7.7.9). Catalysed by UTP--glucose-1-phosphate uridylyltransferase: BOX17_15610.
2,5-Dioxopentanoate => 2-Oxoglutarate. 2,5-Dioxopentanoate + NAD+ + H2O <=> 2-Oxoglutarate + NADH + H+ (R11768, EC 1.2.1.-). Catalysed by alpha-ketoglutaric semialdehyde dehydrogenase: BOX17_07405.
D-Ribulose 5-phosphate <=> D-Xylulose 5-phosphate (R01529, EC 5.1.3.1). Catalysed by ribulose-phosphate 3-epimerase: BOX17_02885.

Name of this pathway: Pentose and glucuronate interconversions - Halomonas aestuarii
KEGG pathway hsi00040
Class: Metabolism > Carbohydrate metabolism
